Ribosome 30S subunit in Siminovitchia fortis XLM16

Genome GCF_030123425.1 (Bacilli); 21 of 21 orthologous groups present.

- RpsA, Ribosomal protein S1 (COG0539): QNH23_RS05725 (WP_120068078.1, 378 aa)
- RpsB, Ribosomal protein S2 (COG0052): QNH23_RS07920 (WP_120069889.1, 243 aa)
- RpsC, Ribosomal protein S3 (COG0092): QNH23_RS15440 (WP_018708736.1, 218 aa)
- RpsD, Ribosomal protein S4 or related protein (COG0522): QNH23_RS02535 (WP_120074210.1, 200 aa)
- RpsE, Ribosomal protein S5 (COG0098): QNH23_RS15385 (WP_120072862.1, 166 aa)
- RpsF, Ribosomal protein S6 (COG0360): QNH23_RS16155 (WP_120073536.1, 96 aa)
- RpsG, Ribosomal protein S7 (COG0049): QNH23_RS15505 (WP_120072820.1, 156 aa)
- RpsH, Ribosomal protein S8 (COG0096): QNH23_RS15400 (WP_120072856.1, 132 aa)
- RpsI, Ribosomal protein S9 (COG0103): QNH23_RS15295 (WP_120072895.1, 130 aa)
- RpsJ, Ribosomal protein S10 (COG0051): QNH23_RS15475 (WP_018708729.1, 102 aa)
- RpsK, Ribosomal protein S11 (COG0100): QNH23_RS15335 (WP_120072878.1, 129 aa)
- RpsL, Ribosomal protein S12 (COG0048): QNH23_RS15510 (WP_120072923.1, 139 aa)
- RpsM, Ribosomal protein S13 (COG0099): QNH23_RS15340 (WP_120072876.1, 121 aa)
- RpsN, Ribosomal protein S14 (COG0199): QNH23_RS15405 (WP_018708743.1, 61 aa)
- RpsO, Ribosomal protein S15P/S13E (COG0184): QNH23_RS07825 (WP_120069783.1, 89 aa)
- RpsP, Ribosomal protein S16 (COG0228): QNH23_RS08160 (WP_018705165.1, 90 aa)
- RpsQ, Ribosomal protein S17 (COG0186): QNH23_RS15425 (WP_120072850.1, 87 aa)
- RpsR, Ribosomal protein S18 (COG0238): QNH23_RS16165 (WP_120073541.1, 78 aa)
- RpsS, Ribosomal protein S19 (COG0185): QNH23_RS15450 (WP_120072841.1, 92 aa)
- RpsT, Ribosomal protein S20 (COG0268): QNH23_RS04685 (WP_120068633.1, 87 aa)
- RpsU, Ribosomal protein S21 (COG0828): QNH23_RS04765 (WP_120068597.1, 56 aa)
